Vesicle trafficking > Golgi-ER retrograde trafficking > vesicle tethering > COG tethering complex > component COG4
Phyllostachys edulis, MapMan bin assignment (PLAZA 5.0)

Identifier: 22.2.3.1.4
Parent bin: Vesicle trafficking > Golgi-ER retrograde trafficking > vesicle tethering > COG tethering complex

Genes assigned to this bin (2):
- PH02Gene44579
- PH02Gene37907
